Unassigned in Streptococcus bovis ATCC 700338
Subsystem of AGORA2 Streptococcus bovis ATCC 700338, a genome-scale metabolic model of Streptococcus bovis ATCC 700338, version 2.01. It holds 3 reactions and 2 genes.

1. ATP:(R)-Glycerate 3-Phosphotransferase Ec:2.7.1.31
   ATP + D-glycerate -> 3-Phospho-D-glycerate + ADP + proton  (cytosol)
   Genes: HMPREF9319_RS06440

2. Isocitrate:NADP+ Oxidoreductase (Decarboxylating) Ec:1.1.1.42
   Isocitrate + Nicotinamide adenine dinucleotide phosphate <-> oxalatosuccinate(3-) + proton + Nicotinamide adenine dinucleotide phosphate - reduced  (cytosol)
   Genes: HMPREF9319_RS02730

3. Oxalosuccinate:NADP+ Oxidoreductase (Decarboxylating) Ec:1.1.1.42
   oxalatosuccinate(3-) + proton -> 2-Oxoglutarate + Carbon dioxide  (cytosol)
   Genes: HMPREF9319_RS02730